KBase model GCF_000069025.1: Transport, extracellular
Organism: Halobacterium salinarum R1
3 reactions and 4 genes.
The model file names no subsystems; reactions are grouped by the subsystem or pathway that their identifiers have in BiGG, VMH, KEGG or MetaCyc, so a group may be only a fragment of its pathway.

- H+ [extracellular space] + L-Lactate [extracellular space] ⇌ H+ [cytosol] + L-Lactate [cytosol]. L-lactate reversible transport via proton symport, encoded by OE_RS11380.
- Phosphate [extracellular space] + 3 Na+ [extracellular space] ⇌ Phosphate [cytosol] + 3 Na+ [cytosol]. phosphate transport in/out via three Na+ symporter (EC 2.A.58.-.-), encoded by OE_RS11680 and OE_RS10745 and OE_RS12285.
- Ca2+ [extracellular space] + H+ [cytosol] → Ca2+ [cytosol] + H+ [extracellular space]. calcium transport in/out via proton antiporter (EC 2.A.19.-.-), no gene assigned.